# Riboflavin metabolism - Vreelandella titanicae
KEGG pathway htt00740
Organism: Vreelandella titanicae (Prokaryotes > Bacteria > other Gammaproteobacteria > Vreelandella)
Derived from the reference map by orthology, which does not show that the pathway is active here.
Only part of this genome's gene assignments is listed here.
Class: Metabolism > Metabolism of cofactors and vitamins

Riboflavin biosynthesis, plants and bacteria, GTP => riboflavin/FMN/FAD (module M00125, complete in this genome):
1) GTP => 2,5-Diamino-6-(5-phospho-D-ribosylamino)pyrimidin-4(3H)-one. GTP + 4 H2O <=> Formate + 2,5-Diamino-6-(5-phospho-D-ribosylamino)pyrimidin-4(3H)-one + 2 Orthophosphate (R00425, EC 3.5.4.25). Catalysed by GTP cyclohydrolase II: ribA (HZS52_06080), ribA (HZS52_22340); 3,4-dihydroxy 2-butanone 4-phosphate synthase / GTP cyclohydrolase II: ribB (HZS52_20880).
2) 2,5-Diamino-6-(5-phospho-D-ribosylamino)pyrimidin-4(3H)-one => 5-Amino-6-(5'-phosphoribosylamino)uracil. 2,5-Diamino-6-(5-phospho-D-ribosylamino)pyrimidin-4(3H)-one + H2O <=> 5-Amino-6-(5'-phosphoribosylamino)uracil + Ammonia (R03459, EC 3.5.4.26). Catalysed by diaminohydroxyphosphoribosylaminopyrimidine deaminase / 5-amino-6-(5-phosphoribosylamino)uracil reductase: ribD (HZS52_20885), HZS52_22345.
3) 5-Amino-6-(5'-phosphoribosylamino)uracil => 5-Amino-6-(5'-phospho-D-ribitylamino)uracil. 5-Amino-6-(5'-phospho-D-ribitylamino)uracil + NADP+ <=> 5-Amino-6-(5'-phosphoribosylamino)uracil + NADPH + H+ (R03458, EC 1.1.1.193). Catalysed by diaminohydroxyphosphoribosylaminopyrimidine deaminase / 5-amino-6-(5-phosphoribosylamino)uracil reductase: ribD, HZS52_22345.
4) 5-Amino-6-(5'-phospho-D-ribitylamino)uracil => 5-Amino-6-(1-D-ribitylamino)uracil. 5-Amino-6-(5'-phospho-D-ribitylamino)uracil + H2O <=> 5-Amino-6-(1-D-ribitylamino)uracil + Orthophosphate (R07280, EC 3.1.3.104). Catalysed by FMN hydrolase / 5-amino-6-(5-phospho-D-ribitylamino)uracil phosphatase: HZS52_05690.
5) New starting compound: D-Ribulose 5-phosphate => L-3,4-Dihydroxybutan-2-one 4-phosphate. D-Ribulose 5-phosphate <=> L-3,4-Dihydroxybutan-2-one 4-phosphate + Formate (R07281, EC 4.1.99.12). Catalysed by 3,4-dihydroxy 2-butanone 4-phosphate synthase / GTP cyclohydrolase II: ribB.
6) 5-Amino-6-(1-D-ribitylamino)uracil + L-3,4-Dihydroxybutan-2-one 4-phosphate => 6,7-Dimethyl-8-(D-ribityl)lumazine. 5-Amino-6-(1-D-ribitylamino)uracil + L-3,4-Dihydroxybutan-2-one 4-phosphate <=> 6,7-Dimethyl-8-(D-ribityl)lumazine + 2 H2O + Orthophosphate (R04457, EC 2.5.1.78). Catalysed by 6,7-dimethyl-8-ribityllumazine synthase: HZS52_11840, ribE (HZS52_20875).
7) 6,7-Dimethyl-8-(D-ribityl)lumazine => Riboflavin. 2 6,7-Dimethyl-8-(D-ribityl)lumazine <=> Riboflavin + 5-Amino-6-(1-D-ribitylamino)uracil (R00066, EC 2.5.1.9). Catalysed by riboflavin synthase: HZS52_15790.
8) Riboflavin => FMN. ATP + Riboflavin <=> ADP + FMN (R00549, EC 2.7.1.26). Catalysed by riboflavin kinase / FMN adenylyltransferase: ribF (HZS52_09420).
9) FMN => FAD. ATP + FMN <=> Diphosphate + FAD (R00161, EC 2.7.7.2). Catalysed by riboflavin kinase / FMN adenylyltransferase: ribF.

Further reactions:
FMN => Riboflavin. FMN + H2O <=> Riboflavin + Orthophosphate (R00548, EC 3.1.3.102). Catalysed by FMN hydrolase / 5-amino-6-(5-phospho-D-ribitylamino)uracil phosphatase: HZS52_05690.
FMN => Reduced FMN. Reduced FMN + NAD+ <=> FMN + NADH + H+ (R05705, EC 1.5.1.36). Catalysed by 4-hydroxyphenylacetate 3-hydroxylase, reductase component: HZS52_05510.
Reduced FMN => Dimethylbenzimidazole. Reduced FMN + Oxygen <=> Dimethylbenzimidazole + D-Erythrose 4-phosphate + H2O (R09083, EC 1.13.11.79). Catalysed by 5,6-dimethylbenzimidazole synthase: bluB (HZS52_11985).
Dimethylallyl phosphate + Reduced FMN => Prenylated FMNH2. Dimethylallyl phosphate + Reduced FMN <=> Prenylated FMNH2 + Orthophosphate (R11225, EC 2.5.1.129). Catalysed by flavin prenyltransferase: HZS52_15240.
Riboflavin => Reduced riboflavin. Reduced riboflavin + NAD+ <=> Riboflavin + NADH + H+ (R09750, EC 1.5.1.36). Catalysed by 4-hydroxyphenylacetate 3-hydroxylase, reductase component: HZS52_05510.
FAD => FADH2. FADH2 + NAD+ <=> FAD + NADH + H+ (R09748, EC 1.5.1.36). Catalysed by 4-hydroxyphenylacetate 3-hydroxylase, reductase component: HZS52_05510.
Dimethylallyl diphosphate => Dimethylallyl phosphate. Dimethylallyl diphosphate + H2O <=> Dimethylallyl phosphate + Orthophosphate (R12896, EC 3.6.1.-). Catalysed by ADP-ribose diphosphatase: HZS52_19810.
Prenol => Dimethylallyl phosphate. Prenol + ATP <=> Dimethylallyl phosphate + ADP (R12897, EC 2.7.1.-). Catalysed by hydroxyethylthiazole kinase: thiM (HZS52_03265).

Modules complete in this genome:
Riboflavin biosynthesis, plants and bacteria, GTP => riboflavin/FMN/FAD (M00125)
